Vesicle trafficking > exocytic trafficking > Exocyst complex > component *(EXO70)
Solanum tuberosum, MapMan bin assignment (Mercator4 v7, UniTato)

Identifier: 22.4.1.1
Parent bin: Vesicle trafficking > exocytic trafficking > Exocyst complex

Genes assigned to this bin (24):
Soltu.DM.10G025400, Soltu.DM.06G031080, Soltu.DM.08G018500, Soltu.DM.11G026460, Soltu.DM.02G030940, Soltu.DM.09G007300, Soltu.DM.06G022280, Soltu.DM.06G004500, Soltu.DM.09G007280, Soltu.DM.08G014250, Soltu.DM.11G007250, Soltu.DM.12G008630, Soltu.DM.03G037000, Soltu.DM.02G034430, Soltu.DM.04G006530, Soltu.DM.09G007290, Soltu.DM.05G012370, Soltu.DM.04G032530, Soltu.DM.01G007530, Soltu.DM.03G007930, Soltu.DM.12G004040, Soltu.DM.05G025380, Soltu.DM.03G029230, Soltu.DM.03G024710
